Organism: Thermococcus gammatolerans EJ3. Proteins placed by automatic annotation (unreviewed entries).

Sub-pathway: L-histidine from 5-phospho-alpha-D-ribose 1-diphosphate
Step 3 of 9: phosphoribosyl-AMP cyclohydrolase (EC 3.5.4.19); phosphoribosyl-ATP diphosphatase (EC 3.6.1.31). Genes: hisI (TGAM_1613, C5A7A3)
  1-(5-phospho-beta-D-ribosyl)-5'-AMP + H2O = 1-(5-phospho-beta-D-ribosyl)-5-[(5-phospho-beta-D-ribosylamino)methylideneamino]imidazole-4-carboxamide [RHEA:20049]
  1-(5-phospho-beta-D-ribosyl)-ATP + H2O = 1-(5-phospho-beta-D-ribosyl)-5'-AMP + diphosphate + H(+) [RHEA:22828]
Step 4 of 9: 1-(5-phosphoribosyl)-5-[(5-phosphoribosylamino)methylideneamino]imidazole-4-carboxamide isomerase (EC 5.3.1.16). Genes: hisA (TGAM_1611, C5A7A1)
  1-(5-phospho-beta-D-ribosyl)-5-[(5-phospho-beta-D-ribosylamino)methylideneamino]imidazole-4-carboxamide = 5-[(5-phospho-1-deoxy-D-ribulos-1-ylimino)methylamino]-1-(5-phospho-beta-D-ribosyl)imidazole-4-carboxamide [RHEA:15469]
Step 5 of 9: imidazole glycerol-phosphate synthase (EC 4.3.2.10); glutaminase (EC 3.5.1.2). Genes: hisH (TGAM_1610, C5A7A0)
  5-[(5-phospho-1-deoxy-D-ribulos-1-ylimino)methylamino]-1-(5-phospho-beta-D-ribosyl)imidazole-4-carboxamide + L-glutamine = D-erythro-1-(imidazol-4-yl)glycerol 3-phosphate + 5-amino-1-(5-phospho-beta-D-ribosyl)imidazole-4-carboxamide + L-glutamate + H(+) [RHEA:24793]
  L-glutamine + H2O = L-glutamate + NH4(+) [RHEA:15889]
Step 9 of 9: histidinol dehydrogenase (EC 1.1.1.23). Genes: hisD (TGAM_1608, C5A798)
  L-histidinol + 2 NAD(+) + H2O = L-histidine + 2 NADH + 3 H(+) [RHEA:20641]

Not placed at a step:
Other members. Genes: hisB (TGAM_1609, C5A799)

Pathway: L-histidine biosynthesis (amino-acid biosynthesis) in Thermococcus gammatolerans EJ3.
